Pathway: GnRH secretion - Manis javanica (Malayan pangolin)
KEGG pathway mjv04929
Organism: Manis javanica (Malayan pangolin) (Eukaryotes > Animals > Mammals > Pholidota)
Genes are placed on KEGG's reference pathway by orthology. The organism may not use every step.
Class: Organismal Systems > Endocrine system

Interactions and regulation (reference wiring, genes placed by orthology):
  Key: -> activation, -| inhibition, => induced expression, =| repressed expression, --- binding, -+- dissociation, ..> indirect effect, -/- lost interaction, ... state change.
  CACNA1G/CACNA1H/CACNA1I is linked to TRPC1/TRPC4/TRPC5 (relation type not given)
  GABBR1/GABBR2 is linked to KCNJ11 group (KCNJ11, KCNJ3, KCNJ6, KCNJ9, KCNJ5) (relation type not given)
  KISS1R is linked to GNA11/108397041 [GNAQ], PIK3R2 group (PIK3R2, PIK3R1, PIK3R3, PIK3CD, PIK3CB, PIK3CA) and ARRB1/ARRB2 (relation type not given)
  GNA11/108397041 [GNAQ] is linked to PLCB1 group (PLCB1, PLCB4, PLCB2, PLCB3) (relation type not given)
  PLCB1 group is linked to Diacylglycerol and D-myo-Inositol 1,4,5-trisphosphate (relation type not given)
  Diacylglycerol is linked to PRKCA/PRKCB/PRKCG, TRPC1/TRPC4/TRPC5 and KCNJ11 group (relation type not given)
  PRKCA/PRKCB/PRKCG is linked to HRAS group (HRAS, KRAS, NRAS, 118967667 [HRAS], 140842982 [HRAS], 140843067 [HRAS]) and KCNN1 group (KCNN1, KCNN2, KCNN3, KCNN4) (relation type not given)
  HRAS group is linked to RAF1 (relation type not given)
  RAF1 is linked to MAP2K1/MAP2K2 (relation type not given)
  MAP2K1/MAP2K2 is linked to MAPK3/MAPK1 (relation type not given)
  MAPK3/MAPK1 is linked to GNRH1 (relation type not given)
  D-myo-Inositol 1,4,5-trisphosphate is linked to ITPR1/ITPR2/ITPR3 (relation type not given)
  ITPR1/ITPR2/ITPR3 is linked to Calcium cation (relation type not given)
  Calcium cation is linked to PRKCA/PRKCB/PRKCG (relation type not given)
  ARRB1/ARRB2 is linked to MAPK3/MAPK1 (relation type not given)
  PIK3R2 group is linked to AKT2/AKT3/AKT1 (relation type not given)
  AKT2/AKT3/AKT1 is linked to GNRH1 (relation type not given)
  Estradiol-17beta is linked to ESR2 and GPER1 (relation type not given)
  ESR2 is linked to CACNA1G, CACNA1H and CACNA1I (relation type not given)

Genes:
  PIK3CD (108390365): phosphatidylinositol 4,5-bisphosphate 3-kinase catalytic subunit delta isoform isoform X1 [K00922; EC 2.7.1.153]
  PIK3CB (108400388): phosphatidylinositol 4,5-bisphosphate 3-kinase catalytic subunit beta isoform isoform X3 [K00922; EC 2.7.1.153]
  PIK3CA (108406544): phosphatidylinositol 4,5-bisphosphate 3-kinase catalytic subunit alpha isoform [K00922; EC 2.7.1.153]
  PIK3R2 (108383561): phosphatidylinositol 3-kinase regulatory subunit beta [K02649]
  PIK3R1 (108390475): phosphatidylinositol 3-kinase regulatory subunit alpha isoform X2 [K02649]
  PIK3R3 (108395975): phosphatidylinositol 3-kinase regulatory subunit gamma isoform X2 [K02649]
  PRKCA (108387768): protein kinase C alpha type isoform X2 [K02677; EC 2.7.11.13]
  HRAS (108408627): GTPase HRas isoform X1 [K02833]
  118967667: GTPase HRas-like isoform X1 [K02833]
  140842982: GTPase HRas [K02833]
  140843067: GTPase HRas [K02833]
  GPER1 (108394663): G-protein coupled estrogen receptor 1 [K04246]
  RAF1 (108394341): RAF proto-oncogene serine/threonine-protein kinase isoform X1 [K04366; EC 2.7.11.1]
  MAP2K1 (108392139): dual specificity mitogen-activated protein kinase kinase 1 isoform X1 [K04368; EC 2.7.12.2]
  MAP2K2 (108385046): dual specificity mitogen-activated protein kinase kinase 2 isoform X3 [K04369; EC 2.7.12.2]
  MAPK3 (108398454): mitogen-activated protein kinase 3 [K04371; EC 2.7.11.24]
  MAPK1 (108400663): mitogen-activated protein kinase 1 isoform X1 [K04371; EC 2.7.11.24]
  ARRB1 (108385086): beta-arrestin-1 isoform X1 [K04439]
  ARRB2 (108403336): beta-arrestin-2 isoform X2 [K04439]
  AKT2 (108390484): RAC-beta serine/threonine-protein kinase isoform X1 [K04456; EC 2.7.11.1]
  AKT3 (108393746): RAC-gamma serine/threonine-protein kinase isoform X2 [K04456; EC 2.7.11.1]
  AKT1 (108397433): RAC-alpha serine/threonine-protein kinase [K04456; EC 2.7.11.1]
  GABBR1 (108395286): gamma-aminobutyric acid type B receptor subunit 1 isoform X1 [K04615]
  GABBR2 (108396770): gamma-aminobutyric acid type B receptor subunit 2 [K04615]
  108397041: guanine nucleotide-binding protein G(q) subunit alpha [K04634]
  GNA11 (108403596): guanine nucleotide-binding protein subunit alpha-11 [K04635]
  CACNA1C (108387253): voltage-dependent L-type calcium channel subunit alpha-1C isoform X1 [K04850]
  CACNA1D (108402355): voltage-dependent L-type calcium channel subunit alpha-1D isoform X1 [K04851]
  CACNA1F (108404213): voltage-dependent L-type calcium channel subunit alpha-1F isoform X1 [K04853]
  CACNA1G (108402776): voltage-dependent T-type calcium channel subunit alpha-1G isoform X1 [K04854]
  CACNA1H (108402892): voltage-dependent T-type calcium channel subunit alpha-1H isoform X1 [K04855]
  CACNA1I (108397370): voltage-dependent T-type calcium channel subunit alpha-1I isoform X3 [K04856]
  CACNA1S (108396001): voltage-dependent L-type calcium channel subunit alpha-1S isoform X1 [K04857]
  KCNN1 (108388004): potassium intermediate/small conductance calcium-activated channel subfamily N member 1 [K04942]
  KCNN2 (108392736): small conductance calcium-activated potassium channel protein 2 isoform X1 [K04943]
  KCNN3 (108407290): potassium intermediate/small conductance calcium-activated channel subfamily N member 3 [K04944]
  KCNN4 (108401365): potassium intermediate/small conductance calcium-activated channel subfamily N member 4 [K04945]
  HCN1 (108401581): hyperpolarization activated cyclic nucleotide-gated potassium channel 1 [K04954]
  HCN2 (108391735): hyperpolarization activated cyclic nucleotide-gated potassium channel 2 [K04955]
  HCN3 (108407271): hyperpolarization activated cyclic nucleotide-gated potassium channel 3 [K04956]
  ITPR1 (108395952): inositol 1,4,5-trisphosphate-gated calcium channel ITPR1 [K04958]
  ITPR2 (108403293): inositol 1,4,5-trisphosphate-gated calcium channel ITPR2 isoform X1 [K04959]
  ITPR3 (108402938): inositol 1,4,5-trisphosphate-gated calcium channel ITPR3 isoform X2 [K04960]
  TRPC1 (108395859): short transient receptor potential channel 1 isoform X1 [K04964]
  TRPC4 (108390823): transient receptor potential cation channel subfamily C member 4 [K04967]
  TRPC5 (108396647): transient receptor potential cation channel subfamily C member 5 [K04968]
  KCNJ3 (108405081): G protein-activated inward rectifier potassium channel 1 isoform X1 [K04997]
  KCNJ5 (108408804): G protein-activated inward rectifier potassium channel 4 [K04999]
  KCNJ6 (108407990): G protein-activated inward rectifier potassium channel 2 [K05000]
  KCNJ9 (108402846): G protein-activated inward rectifier potassium channel 3 [K05002]
  KCNJ11 (108404863): potassium inwardly-rectifying channel subfamily J member 11 [K05004]
  GNRH1 (108405372): progonadoliberin-1 isoform X1 [K05252]
  PLCB1 (108394257): 1-phosphatidylinositol 4,5-bisphosphate phosphodiesterase beta-1 isoform X5 [K05858; EC 3.1.4.11]
  PLCB4 (108394259): 1-phosphatidylinositol 4,5-bisphosphate phosphodiesterase beta-4 isoform X1 [K05858; EC 3.1.4.11]
  PLCB2 (108401653): 1-phosphatidylinositol 4,5-bisphosphate phosphodiesterase beta-2 isoform X1 [K05858; EC 3.1.4.11]
  PLCB3 (108407569): 1-phosphatidylinositol 4,5-bisphosphate phosphodiesterase beta-3 [K05858; EC 3.1.4.11]
  SPP1 (108401269): osteopontin isoform X2 [K06250]
  KRAS (108395842): GTPase KRas isoform X1 [K07827]
  NRAS (108398047): GTPase NRas [K07828]
  KISS1R (108395537): kiSS-1 receptor isoform X2 [K08374]
  LHB (108400287): lutropin subunit beta [K08521]
  CGA (108405582): glycoprotein hormones alpha chain isoform X2 [K08522]
  ESR2 (108403446): estrogen receptor beta [K08551]
  PRKCB (108385666): protein kinase C beta type isoform X1 [K19662; EC 2.7.11.13]
  PRKCG (108395733): protein kinase C gamma type [K19663; EC 2.7.11.13]
